Organism: Smithornis capensis. Proteins placed by automatic annotation (unreviewed entries).

Sub-pathway: UDP-alpha-D-xylose from UDP-alpha-D-glucuronate
Step 1 of 1: UDP-glucuronate decarboxylase (EC 4.1.1.35). Genes: Uxs1 (SMICAP_R11332, A0A7K8QNW2)
  UDP-alpha-D-glucuronate + H(+) = UDP-alpha-D-xylose + CO2 [RHEA:23916]

Pathway: UDP-alpha-D-xylose biosynthesis (nucleotide-sugar biosynthesis) in Smithornis capensis.
